# Carbohydrate metabolism > starch metabolism > degradation > hydrolysis and phosphorolysis > starch-debranching activities > pullulanase (PU1)

Organism: Brassica rapa
Source: MapMan bin assignment (PLAZA 5.0)

Genes assigned to this bin (2):
- BraA05t21187Z
- BraA10t45218Z

Identifier: 3.2.3.3.2.2
Parent bin: Carbohydrate metabolism > starch metabolism > degradation > hydrolysis and phosphorolysis > starch-debranching activities
